Organism: Aegilops tauschii
Source: MapMan bin assignment (PLAZA 5.0)

Genes assigned to this bin (1):
- AET1Gv21028800

MapMan bin: Protein homeostasis > ubiquitin-proteasome system > ubiquitin-fold protein conjugation > Cullin-based ubiquitylation complexes > CUL4-DDB1 E3 ubiquitin ligase complexes > core adapter component DDB1
Identifier: 19.2.2.8.3.2
Parent bin: Protein homeostasis > ubiquitin-proteasome system > ubiquitin-fold protein conjugation > Cullin-based ubiquitylation complexes > CUL4-DDB1 E3 ubiquitin ligase complexes
